GMP biosynthesis in Acidihalobacter ferrooxydans

Class: Purine metabolism. Proteins placed by automatic annotation (unreviewed entries).

Sub-pathway: GMP from XMP (L-Gln route)
Step 1 of 1: GMP synthase (glutamine-hydrolyzing) (EC 6.3.5.2). Genes: guaA (BW247_03970, A0A1P8UEU6)
  XMP + L-glutamine + ATP + H2O = GMP + L-glutamate + AMP + diphosphate + 2 H(+) [RHEA:11680]
